(R)-pantothenate biosynthesis in Kribbella solani

Class: Cofactor biosynthesis. Proteins placed by automatic annotation (unreviewed entries).

Sub-pathway: (R)-pantoate from 3-methyl-2-oxobutanoate
Step 1 of 2: 3-methyl-2-oxobutanoate hydroxymethyltransferase (EC 2.1.2.11). Genes: panB (HDA44_002668, A0A841DSL9)
  (6R)-5,10-methylene-5,6,7,8-tetrahydrofolate + 3-methyl-2-oxobutanoate + H2O = 2-dehydropantoate + (6S)-5,6,7,8-tetrahydrofolate [RHEA:11824]

Sub-pathway: beta-alanine from L-aspartate
Step 1 of 1: aspartate 1-decarboxylase (EC 4.1.1.11). Genes: panD (HDA44_004154, A0A841DQ86)
  L-aspartate + H(+) = beta-alanine + CO2 [RHEA:19497]

Sub-pathway: (R)-pantothenate from (R)-pantoate and beta-alanine
Step 1 of 1: pantoate--beta-alanine ligase (AMP-forming) (EC 6.3.2.1). Genes: panC (HDA44_005938, A0A841E2G6)
  (R)-pantoate + beta-alanine + ATP = (R)-pantothenate + AMP + diphosphate + H(+) [RHEA:10912]
